Aromatic amino acid biosynthesis in Aromatoleum aromaticum EbN1

Genome GCF_000025965.1 (Betaproteobacteria); 19 of 23 orthologous groups present.

- AroG1, 3-deoxy-D-arabino-heptulosonate 7-phosphate (DAHP) synthase (COG0722; EC 2.5.1.54): EBN1_RS02795 (WP_011236391.1, 360 aa), EBN1_RS17125 (WP_011239232.1, 359 aa)
- AroB, 3-dehydroquinate synthetase (COG0337; EC 4.2.3.4): EBN1_RS06275 (WP_011237089.1, 360 aa)
- AroD, 3-dehydroquinate dehydratase (COG0710; EC 4.2.1.10): EBN1_RS00690 (WP_011235987.1, 260 aa)
- AroQ, 3-dehydroquinate dehydratase (COG0757; EC 4.2.1.10): EBN1_RS04180 (WP_011236659.1, 163 aa)
- AroE, Shikimate 5-dehydrogenase (COG0169; EC 1.1.1.25): EBN1_RS04825 (WP_041646938.1, 277 aa)
- AroK, Shikimate kinase (COG0703; EC 2.7.1.71): EBN1_RS06280 (WP_085938648.1, 176 aa), EBN1_RS07780 (WP_011237392.1, 300 aa), EBN1_RS14915 (WP_041646455.1, 299 aa)
- AroA, 5-enolpyruvylshikimate-3-phosphate synthase (COG0128; EC 2.5.1.19): EBN1_RS02510 (WP_041645568.1, 644 aa)
- AroC, Chorismate synthase (COG0082; EC 4.2.3.5): EBN1_RS13400 (WP_011238496.1, 377 aa)
- PheA, Chorismate mutase (COG1605; EC 5.4.99.5): EBN1_RS02520 (WP_011236343.1, 354 aa)
- PheA2, Prephenate dehydratase (COG0077; EC 4.2.1.51): EBN1_RS02520 (WP_011236343.1, 354 aa)
- TyrA, Prephenate dehydrogenase (COG0287; EC 1.3.1.12): EBN1_RS02515 (WP_041645571.1, 300 aa)
- TrpE, Anthranilate/para-aminobenzoate synthases component I (COG0147): EBN1_RS11750 (WP_011238175.1, 495 aa), EBN1_RS17890 (WP_011239387.1, 594 aa)
- PabA, Anthranilate/para-aminobenzoate synthase component II (glutamine amidotransferase) (COG0512): EBN1_RS11810 (WP_011238188.1, 188 aa)
- TrpD, Anthranilate phosphoribosyltransferase glycosyltransferase domain (COG0547; EC 2.4.2.18): EBN1_RS10930 (WP_011238015.1, 306 aa), EBN1_RS11815 (WP_011238189.1, 343 aa)
- TrpF, Phosphoribosylanthranilate isomerase (COG0135; EC 5.3.1.24): EBN1_RS13450 (WP_011238506.1, 207 aa)
- TrpC, Indole-3-glycerol phosphate synthase (COG0134; EC 4.1.1.48): EBN1_RS11820 (WP_011238190.1, 262 aa)
- TrpA, Tryptophan synthase alpha chain (COG0159; EC 4.2.1.20): EBN1_RS13460 (WP_011238508.1, 271 aa)
- TrpB, Tryptophan synthase beta chain (COG0133; EC 4.2.1.20): EBN1_RS13455 (WP_041646371.1, 403 aa)
- TrpB2, Predicted alternative tryptophan synthase beta-subunit (paralog of TrpB) (COG1350; EC 4.2.1.20): EBN1_RS11570 (WP_011238139.1, 455 aa)
Not found in this genome: AroGA (COG2876), AroG2 (COG3200), AroK2 (COG1685), AroH (COG4401)
